# Lipid metabolism > phytosterol biosynthesis > phytosterol homeostasis

Organism: Marchantia polymorpha
Source: MapMan bin assignment (PLAZA 5.0)

Lipid metabolism > phytosterol biosynthesis > phytosterol homeostasis > regulatory protein (HISE1) (1):
- Mapoly0014s0041

Identifier: 5.5.5
Parent bin: Lipid metabolism > phytosterol biosynthesis
Child terms with annotated genes: Lipid metabolism > phytosterol biosynthesis > phytosterol homeostasis > regulatory protein (HISE1) (1)
